poly-hydroxy fatty acids biosynthesis

Organism: Zostera marina
Source: ZmarinaCyc enzyme list, placed on PMN pathways by enzyme name (computationally predicted pathway/genome database)

Steps:
1. α-linolenate + NADPH + dioxygen + H+ => (9Z,12Z)-15,16-epoxyoctadeca-9,12-dienoate + NADP+ + H2O (EC 1.14.13; RXN-12139)
   enzyme: linolenate epoxidase, encoded by Zosma05g20250, Zosma04g17240, Zosma68g00060, Zosma06g18680, Zosma04g26040, Zosma04g26060, Zosma04g26080
2. (9Z,12Z)-15,16-epoxyoctadeca-9,12-dienoate + H2O => (9Z,12Z)-15,16-dihydroxyoctadeca-9,12-dienoate (EC 3.3.2.10; RXN-12140)
   no enzyme is linked to this step in the database
3. α-linolenate + dioxygen + NADPH + H+ => (12Z,15Z)-9,10-epoxyoctadeca-12,15-dienoate + NADP+ + H2O (EC 1.14.13; RXN-12137)
   enzyme: linolenate epoxidase, encoded by Zosma05g20250, Zosma04g17240, Zosma68g00060, Zosma06g18680, Zosma04g26040, Zosma04g26060, Zosma04g26080
4. (12Z,15Z)-9,10-epoxyoctadeca-12,15-dienoate + H2O => (12Z,15Z)-9,10-dihydroxyoctadeca-12,15-dienoate (EC 3.3.2.10; RXN-12141)
   no enzyme is linked to this step in the database
5. α-linolenate + dioxygen + NADPH + H+ => (9Z,15Z)-12,13-epoxy-octadeca-9,15-dienoate + NADP+ + H2O (EC 1.14.13; RXN-12138)
   enzyme: linolenate epoxidase, encoded by Zosma05g20250, Zosma04g17240, Zosma68g00060, Zosma06g18680, Zosma04g26040, Zosma04g26060, Zosma04g26080
6. (9Z,15Z)-12,13-epoxy-octadeca-9,15-dienoate + H2O => (9Z,15Z)-12,13-dihydroxyoctadeca-9,15-dienoate (EC 3.3.2.10; RXN-12142)
   no enzyme is linked to this step in the database
7. a [glycerolipid]-linoleate + 2 ferrocytochrome b5 + dioxygen + 2 H+ => a [glycerolipid]-vernolate + 2 ferricytochrome b5 + H2O (EC 1.14.18; RXN-9703)
   enzyme: linoleate 12-epoxygenase, encoded by Zosma05g20250, Zosma04g17240, Zosma68g00060, Zosma06g18680, Zosma04g26040, Zosma04g26060, Zosma04g26080
8. vernolate + NADPH + dioxygen + H+ => 9,10-12,13-diepoxyoctadecanoate + NADP+ + H2O (EC 1.14.13; RXN-12136)
   enzyme: vernolate expoxidase, encoded by Zosma05g20250, Zosma04g17240, Zosma68g00060, Zosma06g18680, Zosma04g26040, Zosma04g26060, Zosma04g26080
9. vernolate + H2O => (9Z)-12,13-dihydroxyoctadeca-9-enoate (EC 3.3.2.10; RXN-12134)
   no enzyme is linked to this step in the database
10. (9Z)-12,13-dihydroxyoctadeca-9-enoate + dioxygen + NADPH + H+ => (9Z)-12,13,17-trihydroxyoctadeca-9-enoate + NADP+ + H2O (EC 1.14.13; RXN-12135)
   no enzyme is linked to this step in the database
11. oleate + NADPH + dioxygen + H+ => 9,10-epoxystearate + NADP+ + H2O (EC 1.14.13; RXN-12143)
   enzyme: oleate epoxidase, encoded by Zosma05g20250, Zosma04g17240, Zosma68g00060, Zosma06g18680, Zosma04g26040, Zosma04g26060, Zosma04g26080

Genes (7): Zosma05g20250, Zosma04g17240, Zosma68g00060, Zosma06g18680, Zosma04g26040, Zosma04g26060, Zosma04g26080

Identifier: PWY-6710
Synonyms: free fatty acid epoxidation via a P450
Pathway class: Hydroxylated Fatty Acid Biosynthesis
Linked pathways: 9,10-epoxystearate -> cutin biosynthesis
Evidence in the reference record: experimental
References: PMID 19120447

Summary (from the reference record of this pathway):
An Arabidopsis cytochrome P450, CYP77A4, was shown to catalyze expoxidation of free fatty acids, the first one of its kind characterized in plants [PMID 19120447]. The epoxides can be further metabolized by epoxide hydrolases and fatty acid hydroxylases to diols and poly-hydroxy fatty acids. Some of the derived metabolites are cutin monomers, i.e. 18-hydroxy-9,10-epoxystearate (see cutin biosynthesis), some others have antifungal properties possibly involved in plant defense, i.e. 12,13,17-trihydroxyoctadeca-9-enoate.
